L-arabinose degradation via L-ribulose in Blautia obeum A2-162

Class: Carbohydrate degradation. Proteins placed by automatic annotation (unreviewed entries).

Sub-pathway: D-xylulose 5-phosphate from L-arabinose (bacterial route)
Step 1 of 3: L-arabinose isomerase (EC 5.3.1.4). Genes: araA (CK5_33060, D4LUP9)
  beta-L-arabinopyranose = L-ribulose [RHEA:14821]
Step 2 of 3: ribulokinase (EC 2.7.1.16). Genes: araB (CK5_12750, D4LYM2)
  D-ribulose + ATP = D-ribulose 5-phosphate + ADP + H(+) [RHEA:17601]
  L-ribulose + ATP = L-ribulose 5-phosphate + ADP + H(+) [RHEA:22072]
